Organism: Kazachstania africana CBS 2517. Proteins placed by automatic annotation (unreviewed entries).

Sub-pathway: (S)-tetrahydrodipicolinate from L-aspartate
Step 2 of 4: aspartate-semialdehyde dehydrogenase (EC 1.2.1.11). Genes: KAFR0B05830 (KAFR_0B05830, H2AR79)
  L-aspartate 4-semialdehyde + phosphate + NADP(+) = 4-phospho-L-aspartate + NADPH + H(+) [RHEA:24284]

Pathway: L-lysine biosynthesis via DAP pathway (amino-acid biosynthesis) in Kazachstania africana CBS 2517.
